O-Antigen nucleotide sugar biosynthesis - Proteus terrae subsp. cibarius
KEGG pathway pcib00541
Organism: Proteus terrae subsp. cibarius (Prokaryotes > Bacteria > Enterobacteria > Proteus)
Genes are placed on KEGG's reference pathway by orthology. The organism may not use every step.
Class: Metabolism > Glycan biosynthesis and metabolism

The O-antigen is a repetitive glycan polymer with a repeat unit of two to six sugar residues, and comprises the outermost and immunogenic domain of the lipopolysaccharide (map00540). Most of the sugar residues are derived from nucleotide sugars and the genes for their biosynthesis seem to be well conserved among Gram-negative bacterial species. They include UDP-sugars synthesized from Glc-1P via UDP-Glc or from GlcNAc-1P via UDP-GlcNAc, GDP-sugars synthesized from Fru-6P via GDP-Man, and dTDP-sugars and CDP-sugars synthesized from Glc-1P via dTDP-Glc and CDP-Glc, respectively. CMP-sugars are also synthesized from UDP-GlcNAc. The O-antigen nucleotide sugar biosynthesis genes often form gene clusters with glycosyltransferase genes and other processing genes such as for translocation and polymerization.

dTDP-D-Fuc4NAc biosynthesis, Glc-1P => dTDP-D-Fuc4NAc (module M01025, complete in this genome)
(1) D-Glucose 1-phosphate => dTDP-glucose. dTTP + D-Glucose 1-phosphate <=> Diphosphate + dTDP-glucose (R02328, EC 2.7.7.24). Catalysed by glucose-1-phosphate thymidylyltransferase: rfbA (F9282_00985), rfbA (F9282_00320).
(2) dTDP-glucose => dTDP-4-oxo-6-deoxy-D-glucose. dTDP-glucose <=> dTDP-4-oxo-6-deoxy-D-glucose + H2O (R06513, EC 4.2.1.46). Catalysed by dTDP-glucose 4,6-dehydratase: rffG (F9282_00980).
(3) dTDP-4-oxo-6-deoxy-D-glucose => dTDP-4-amino-4,6-dideoxy-D-galactose. dTDP-4-amino-4,6-dideoxy-D-galactose + 2-Oxoglutarate <=> dTDP-4-oxo-6-deoxy-D-glucose + L-Glutamate (R04438, EC 2.6.1.59). Catalysed by dTDP-4-amino-4,6-dideoxygalactose transaminase: rffA (F9282_00995).
(4) dTDP-4-amino-4,6-dideoxy-D-galactose => dTDP-4-acetamido-4,6-dideoxy-alpha-D-galactose. Acetyl-CoA + dTDP-4-amino-4,6-dideoxy-D-galactose <=> CoA + dTDP-4-acetamido-4,6-dideoxy-alpha-D-galactose (R10142, EC 2.3.1.210). Catalysed by dTDP-4-amino-4,6-dideoxy-D-galactose acyltransferase: rffC (F9282_00990).

UDP-ManNAcA biosynthesis, UDP-GlcNAc => UDP-ManNAcA (module M01014, complete in this genome)
(1) UDP-N-acetyl-alpha-D-glucosamine <=> UDP-N-acetyl-D-mannosamine (R00420, EC 5.1.3.14). Catalysed by UDP-N-acetylglucosamine 2-epimerase (non-hydrolysing): F9282_00970.
(2) UDP-N-acetyl-D-mannosamine => UDP-N-acetyl-D-mannosaminouronate. UDP-N-acetyl-D-mannosamine + 2 NAD+ + H2O <=> UDP-N-acetyl-D-mannosaminouronate + 2 NADH + 2 H+ (R03317, EC 1.1.1.336). Catalysed by UDP-N-acetyl-D-mannosaminuronic acid dehydrogenase: wecC (F9282_00975).

Further reactions
  UDP-glucose => UDP-glucuronate. UDP-glucose + H2O + 2 NAD+ <=> UDP-glucuronate + 2 NADH + 2 H+ (R00286, EC 1.1.1.22). Catalysed by UDPglucose 6-dehydrogenase: F9282_00280.
  GDP-4-dehydro-6-deoxy-D-mannose => GDP-4-amino-4,6-dideoxy-alpha-D-mannose. GDP-4-amino-4,6-dideoxy-alpha-D-mannose + 2-Oxoglutarate <=> GDP-4-dehydro-6-deoxy-D-mannose + L-Glutamate (R10460, EC 2.6.1.102). Catalysed by perosamine synthetase: F9282_05390.
  D-Glucose 1-phosphate <=> UDP-glucose. UTP + D-Glucose 1-phosphate <=> Diphosphate + UDP-glucose (R00289, EC 2.7.7.9). Catalysed by UTP--glucose-1-phosphate uridylyltransferase: galU (F9282_10675).
  N-Acetyl-alpha-D-glucosamine 1-phosphate => UDP-N-acetyl-alpha-D-glucosamine. UTP + N-Acetyl-alpha-D-glucosamine 1-phosphate <=> Diphosphate + UDP-N-acetyl-alpha-D-glucosamine (R00416, EC 2.7.7.23). Catalysed by bifunctional UDP-N-acetylglucosamine pyrophosphorylase / glucosamine-1-phosphate N-acetyltransferase: glmU (F9282_19430).

Other genes on the map
  galE (F9282_13445): UDP-glucose 4-epimerase GalE [K01784; EC 5.1.3.2]
  F9282_10670: NAD-dependent epimerase [K08679; EC 5.1.3.6]

Compounds on the reference map, across all species
UDP-glucose; UDP-N-acetyl-alpha-D-glucosamine; UDP-alpha-D-galactose; D-Fructose 6-phosphate; GDP-mannose; D-Glucose 1-phosphate; CMP-N-acetylneuraminate; UDP-glucuronate; UDP-N-acetyl-D-galactosamine; N-Acetylneuraminate; D-Mannose 6-phosphate; GDP-L-fucose; CDP-glucose; UDP-D-galacturonate; D-Mannose 1-phosphate; N-Acetyl-D-mannosamine; dTDP-4-dehydro-beta-L-rhamnose; dTDP-glucose; UDP-N-acetyl-D-mannosamine; CDP-4-dehydro-6-deoxy-D-glucose; GDP-4-dehydro-6-deoxy-D-mannose; CDP-abequose; UDP-L-iduronate; GDP-6-deoxy-D-talose; GDP-6-deoxy-D-mannose; dTDP-6-deoxy-beta-L-talose; dTDP-L-rhamnose; CDP-3,6-dideoxy-D-glucose; CDP-3,6-dideoxy-D-mannose; UDP-alpha-D-galactofuranose; dTDP-4-amino-4,6-dideoxy-D-glucose; CDP-4-dehydro-3,6-dideoxy-D-glucose; dTDP-4-amino-4,6-dideoxy-D-galactose; N-Acetyl-alpha-D-glucosamine 1-phosphate; UDP-N-acetyl-2-amino-2-deoxy-D-glucuronate; UDP-2-acetamido-4-dehydro-2,6-dideoxyglucose; UDP-2-acetamido-4-amino-2,4,6-trideoxy-alpha-D-glucose; dTDP-4-acetamido-4,6-dideoxy-D-glucose; UDP-N-acetyl-D-mannosaminouronate; dTDP-D-fucose; dTDP-4-oxo-6-deoxy-D-glucose; dTDP-3-oxo-6-deoxy-D-glucose; dTDP-3-amino-3,6-dideoxy-D-glucose; UDP-N-acetyl-D-galactosaminuronic acid; CDP-4-dehydro-3,6-dideoxy-D-glucose epimer; CDP-ascarylose; UDP-2,3-diacetamido-2,3-dideoxy-alpha-D-glucuronate; UDP-2,3-diacetamido-2,3-dideoxy-alpha-D-mannuronate; UDP-2-acetamido-2,6-dideoxy-beta-L-arabino-hexos-4-ulose; dTDP-3-amino-3,6-dideoxy-alpha-D-galactopyranose; dTDP-3-dehydro-6-deoxy-alpha-D-galactopyranose; UDP-4-amino-4,6-dideoxy-N-acetyl-beta-L-altrosamine; UDP-2,4-bis(acetamido)-2,4,6-trideoxy-beta-L-altropyranose; 2,4-Bis(acetamido)-2,4,6-trideoxy-beta-L-altropyranose; Pseudaminic acid; CMP-pseudaminic acid; dTDP-3-acetamido-3,6-dideoxy-alpha-D-galactopyranose; UDP-2-acetamido-3-amino-2,3-dideoxy-alpha-D-glucuronate; UDP-2-acetamido-2-deoxy-alpha-D-ribo-hex-3-uluronate; dTDP-4-acetamido-4,6-dideoxy-alpha-D-galactose; GDP-4-dehydro-3,6-dideoxy-alpha-D-mannose; GDP-beta-L-colitose; GDP-4-amino-4,6-dideoxy-alpha-D-mannose; GDP-4-acetamido-4,6-dideoxy-alpha-D-mannose; dTDP-alpha-D-fucofuranose; UDP-2-acetamido-2,6-dideoxy-beta-L-talose; UDP-2-acetamido-2,6-dideoxy-beta-L-lyxo-4-hexulose; UDP-N-acetyl-beta-L-fucosamine; UDP-2-acetamido-2-deoxy-alpha-D-galacturonamide; UDP-2,3-dideoxy-2-acetamido-3-acetamidino-alpha-D-mannuronic acid; UDP-2-acetamido-4-(D-alanylamino)-2,4,6-trideoxy-alpha-D-glucopyranose; UDP-2-acetamido-4-(D-alanylamino)-2,4,6-trideoxy-alpha-D-mannopyranose; 2-Acetamido-4-(D-alanylamino)-2,4,6-trideoxy-D-mannopyranose; 5-N-Acetyl-7-N-(D-alanyl)-legionaminic acid; CMP-5-N-acetyl-7-N-(D-alanyl)-legionaminic acid; UDP-2,4-diacetamido-2,4,6-trideoxy-beta-L-idose; UDP-2,4-diacetamido-2,4,6-trideoxy-beta-L-gulose; 2,4-Diacetamido-2,4,6-trideoxy-beta-L-gulose; 5,7-Diacetamido-3,5,7,9-tetradeoxy-L-glycero-D-galacto-non-2-ulosonic acid; CMP-5,7-diacetamido-3,5,7,9-tetradeoxy-L-glycero-D-galacto-non-2-ulosonic acid; dTDP-3-acetamido-3,6-dideoxy-alpha-D-glucose; UDP-2-acetamido-2,6-dideoxy-beta-L-mannose; UDP-2-acetamido-2,6-dideoxy-beta-L-glucose; UDP-2-acetamido-2,6-dideoxy-alpha-D-galactose; UDP-2-acetamido-2,6-dideoxy-alpha-D-glucose; UDP-2,6-dideoxy-2-acetamidino-beta-L-galactose; UDP-4-amino-4,6-dideoxy-N-acetyl-beta-L-idosamine; GDP-N-formyl-alpha-D-perosamine; UDP-2-acetamido-4-amino-2,4,6-trideoxy-D-galactose; UDP-2-acetamido-2-deoxy-L-altruronic acid

Modules complete in this genome
  CMP-KDO biosynthesis, ribulose-5P => CMP-KDO (M00063)
  ADP-LDmanHep biosynthesis, sedoheptulose-7P => ADP-LDmanHep (M00064)
  Und-P-alpha-L-Ara4N biosynthesis, UDP-Glc => UDP-L-Ara4FN => Und-P-alpha-L-Ara4N (M00761)
  UDP-ManNAcA biosynthesis, UDP-GlcNAc => UDP-ManNAcA (M01014)
  dTDP-D-Fuc4NAc biosynthesis, Glc-1P => dTDP-D-Fuc4NAc (M01025)

Related pathways
  Amino sugar and nucleotide sugar metabolism
